Organism: Populus trichocarpa
Source: MapMan bin assignment (PLAZA 5.0)

Genes assigned to this bin (1):
- LOC7470965 (uncharacterized exonuclease domain-containing protein At3g15140)

MapMan bin: RNA processing > organelle machinery > ribonuclease activities > exoribonuclease (ERIL)
Identifier: 16.11.1.6
Parent bin: RNA processing > organelle machinery > ribonuclease activities
